Organism: Hordeum vulgare
Source: MapMan bin assignment (PLAZA 5.0)

Factor (4):
Horvu_MOREX_2H01G057100, Horvu_MOREX_2H01G171400, Horvu_MOREX_6H01G143000, Horvu_MOREX_7H01G388000

Factor (1):
Horvu_MOREX_2H01G313500

Factor (3):
Horvu_MOREX_2H01G666100, Horvu_MOREX_7H01G388000, Horvu_MOREX_3H01G463700

MapMan bin: Chromatin organisation > nucleosome remodeling > other chromatin remodeling activities > Rad5/16-like group
Identifier: 12.4.8.3
Parent bin: Chromatin organisation > nucleosome remodeling > other chromatin remodeling activities
Child terms with annotated genes: Chromatin organisation > nucleosome remodeling > other chromatin remodeling activities > Rad5/16-like group > chromatin remodeling factor (Rad5) (4); Chromatin organisation > nucleosome remodeling > other chromatin remodeling activities > Rad5/16-like group > chromatin remodeling factor (Rad5-like) (1); Chromatin organisation > nucleosome remodeling > other chromatin remodeling activities > Rad5/16-like group > chromatin remodeling factor (Ris1) (3)
